Organism: Microbacterium trichothecenolyticum. Proteins placed by automatic annotation (unreviewed entries).

Sub-pathway: menaquinol from 1,4-dihydroxy-2-naphthoate
Step 1 of 2: 1,4-dihydroxy-2-naphthoate polyprenyltransferase (EC 2.5.1.74). Genes: menA (RS82_00466, A0A0M2HE88)
  an all-trans-polyprenyl diphosphate + 1,4-dihydroxy-2-naphthoate + H(+) = a 2-demethylmenaquinol + CO2 + diphosphate [RHEA:26478]
Step 2 of 2: demethylmenaquinone methyltransferase (EC 2.1.1.163). Genes: ubiE_1 (RS82_00482, A0A0M2HEB6)
  a 2-demethylmenaquinol + S-adenosyl-L-methionine = a menaquinol + S-adenosyl-L-homocysteine + H(+) [RHEA:42640]

Not placed at a step:
Member: o-succinylbenzoate synthase (EC 4.2.1.113). Genes: catB (RS82_00345, A0A0M2HLA8)
  (1R,6R)-6-hydroxy-2-succinyl-cyclohexa-2,4-diene-1-carboxylate = 2-succinylbenzoate + H2O [RHEA:10196]
Member: 2-succinyl-5-enolpyruvyl-6-hydroxy-3-cyclohexene-1-carboxylic-acid synthase (EC 2.2.1.9). Genes: menD (RS82_00469, A0A0M2HKQ7)
  isochorismate + 2-oxoglutarate + H(+) = 5-enolpyruvoyl-6-hydroxy-2-succinyl-cyclohex-3-ene-1-carboxylate + CO2 [RHEA:25593]
Member: 1,4-dihydroxy-2-naphthoyl-CoA synthase (EC 4.1.3.36). Genes: menB (RS82_00463, A0A0M2HKM8)
  2-succinylbenzoyl-CoA + H(+) = 1,4-dihydroxy-2-naphthoyl-CoA + H2O [RHEA:26562]
Other members. Genes: menC (RS82_01842, A0A0M2HF46)

Pathway: menaquinone biosynthesis (quinol/quinone metabolism) in Microbacterium trichothecenolyticum.
